A KEGG organism pathway
Organism: Shewanella rhizosphaerae (Prokaryotes > Bacteria > other Gammaproteobacteria > Shewanella)
Projected from a reference pathway through KEGG orthologs, so not all of it need apply to this organism.

Reactions:
* D-Glucose 1-phosphate => dTDP-glucose. dTTP + D-Glucose 1-phosphate <=> Diphosphate + dTDP-glucose (R02328, EC 2.7.7.24). Catalysed by glucose-1-phosphate thymidylyltransferase: rfbA (K0I63_07115).
* dTDP-glucose => dTDP-4-oxo-6-deoxy-D-glucose. dTDP-glucose <=> dTDP-4-oxo-6-deoxy-D-glucose + H2O (R06513, EC 4.2.1.46). Catalysed by dTDP-glucose 4,6-dehydratase: rfbB (K0I63_19190).

Compounds on the reference map, across all species:
D-Glucose 1-phosphate; dTDP-glucose; dTDP-4-amino-4,6-dideoxy-D-glucose; Acarbose; dTDP-4-oxo-6-deoxy-D-glucose; Validamycin A; 2-epi-5-epi-Valiolone; 2-epi-5-epi-Valiolone 7-phosphate; 5-epi-Valiolone 7-phosphate; 5-epi-Valiolone; 2-Keto-5-epi-valiolone; Valienone; Valienone 7-phosphate; Salbostatin; Cetoniacytone A; Validoxylamine A; alpha-D-Sedoheptulopyranose 7-phosphate; Acarbose 7IV-phosphate; 5-epi-Valiolol 7-phosphate; 1-epi-Valienol 7-phosphate; 1,7-Diphospho-1-epi-valienol; NDP-1-epi-valienol 7-phosphate; dTDP-acarviose-7-phosphate; 1-epi-Valienol 1-phosphate; NDP-1-epi-valienol; Salbostatin 6'-phosphate; Validamine 7-phosphate; Validone 7-phosphate; Validoxylamine A 7'-phosphate; 2-Amino-5-epi-valiolone; 2-Aminovalienone; Cetoniacytone B; Validamycin B; Valienol 1-phosphate; GDP-valienol; Valienol 7-phosphate

The pathway described above: Acarbose and validamycin biosynthesis - Shewanella rhizosphaerae
KEGG pathway srhs00525
Class: Metabolism > Biosynthesis of other secondary metabolites

Related pathways:
* Pentose phosphate pathway; Amino sugar and nucleotide sugar metabolism
